Ether lipid biosynthesis in Pitta sordida

Class: Glycerolipid metabolism. Proteins placed by automatic annotation (unreviewed entries).

Member: alkylglycerone-phosphate synthase (EC 2.5.1.26). Genes: Agps_0 (PITSOR_R02127, A0A851F4H4), Agps_1 (PITSOR_R02128, A0A851F8X7), Agps_2 (PITSOR_R02129, A0A851FA26)
  a long chain fatty alcohol + a 1-acylglycerone 3-phosphate = a 1-O-alkylglycerone 3-phosphate + a long-chain fatty acid + H(+) [RHEA:36171]
